RNA processing > RNA modification > methylthiolation
Setaria viridis, MapMan bin assignment (PLAZA 5.0)

Identifier: 16.5.6
Parent bin: RNA processing > RNA modification
Child terms with annotated genes: RNA processing > RNA modification > methylthiolation > tRNA methylthiotransferase (1)

RNA processing > RNA modification > methylthiolation > tRNA methylthiotransferase (1):
- LOC117865476 (uncharacterized LOC117865476)
